One subsystem of EMBL GEMs Pontibacter ummariensis NKM1, a genome-scale metabolic model of Pontibacter ummariensis NKM1: 4 reactions and 3 genes.
The model file names no subsystems; reactions are grouped by the subsystem or pathway that their identifiers have in BiGG, VMH, KEGG or MetaCyc, so a group may be only a fragment of its pathway.

1. Glycine C acetyltransferase  irreversible, EC 2.3.1.37
   L-2-Amino-3-oxobutanoate + CoA -> Acetyl-CoA + Glycine  (cytosol)
   Genes: WP_089319879.1

2. HSDx, EC 1.1.1.3
   L-Homoserine + NAD+ <-> L-Aspartate 4-semialdehyde + H+ + NADH  (cytosol)
   Genes: WP_089321134.1

3. L-allo-Threonine Aldolase, EC 4.1.2.5
   L-Allo-threonine -> Acetaldehyde + Glycine  (cytosol)
   Genes: WP_089318009.1

4. Threonine aldolase, EC 4.1.2.5
   L-Threonine -> Acetaldehyde + Glycine  (cytosol)
   Genes: WP_089318009.1

Subsystem: Glycine, serine, alanine, and threonine metabolism